Pathway: Cysteine and methionine metabolism - Duganella zoogloeoides
KEGG pathway dzo00270
Organism: Duganella zoogloeoides (Prokaryotes > Bacteria > Betaproteobacteria > Duganella)
Projected from a reference pathway through KEGG orthologs, so not all of it need apply to this organism.
Class: Metabolism > Amino acid metabolism

Cysteine and methionine are sulfur-containing amino acids. Cysteine is synthesized from serine through different pathways in different organism groups. In bacteria and plants, cysteine is converted from serine (via acetylserine) by transfer of hydrogen sulfide. In animals, methionine-derived homocysteine is used as sulfur source and its condensation product with serine (cystathionine) is converted to cysteine. Cysteine is metabolized to pyruvate in multiple routes. Methionine is an essential amino acid, which animals cannot synthesize. In bacteria and plants, methionine is synthesized from aspartate. S-Adenosylmethionine (SAM), synthesized from methionine and ATP, is a methyl group donor in many important transfer reactions including DNA methylation for regulation of gene expression. SAM may also be used to regenerate methionine in the methionine salvage pathway.

Methionine degradation (module M00035, complete in this genome):
(1) L-Methionine => S-Adenosyl-L-methionine. Orthophosphate + Diphosphate + S-Adenosyl-L-methionine <=> ATP + L-Methionine + H2O (R00177, EC 2.5.1.6). Catalysed by S-adenosylmethionine synthetase: metK (SR858_24875).
(2) S-Adenosyl-L-methionine => S-Adenosyl-L-homocysteine. S-Adenosyl-L-methionine + DNA cytosine <=> S-Adenosyl-L-homocysteine + 5-Methylcytosine in DNA (R04858, EC 2.1.1.37). Catalysed by DNA (cytosine-5)-methyltransferase 1: SR858_11170, SR858_27515.
(3) S-Adenosyl-L-homocysteine => L-Homocysteine. S-Adenosyl-L-homocysteine + H2O <=> Adenosine + L-Homocysteine (R00192, EC 3.13.2.1). Catalysed by adenosylhomocysteinase: ahcY (SR858_24870).
(4) L-Serine + L-Homocysteine => L-Cystathionine. L-Serine + L-Homocysteine <=> L-Cystathionine + H2O (R01290, EC 4.2.1.22). Catalysed by cystathionine beta-synthase: SR858_10215.

Methionine biosynthesis, aspartate => homoserine => methionine (module M00017, partly present):
(1) L-Aspartate => 4-Phospho-L-aspartate. ATP + L-Aspartate <=> ADP + 4-Phospho-L-aspartate (R00480, EC 2.7.2.4). Catalysed by aspartate kinase: SR858_07930.
(2) 4-Phospho-L-aspartate => L-Aspartate 4-semialdehyde. L-Aspartate 4-semialdehyde + Orthophosphate + NADP+ <=> 4-Phospho-L-aspartate + NADPH + H+ (R02291, EC 1.2.1.11). Catalysed by aspartate-semialdehyde dehydrogenase: asd (SR858_05820).
(3) L-Aspartate 4-semialdehyde <=> L-Homoserine. L-Homoserine + NAD+ <=> L-Aspartate 4-semialdehyde + NADH + H+ (R01773, EC 1.1.1.3). Catalysed by homoserine dehydrogenase: SR858_06110. Alternatively: L-Homoserine + NADP+ <=> L-Aspartate 4-semialdehyde + NADPH + H+ (R01775, EC 1.1.1.3). Catalysed by homoserine dehydrogenase: SR858_06110.
(4) L-Homoserine <=> O-Succinyl-L-homoserine. Succinyl-CoA + L-Homoserine <=> CoA + O-Succinyl-L-homoserine (R01777, EC 2.3.1.46). Catalysed by homoserine O-acetyltransferase/O-succinyltransferase: SR858_02065.
(5) O-Succinyl-L-homoserine => L-Cystathionine. Reaction R03260. No gene is listed for this step.
(6) From the product of step 3: L-Homoserine => O-Phospho-L-homoserine. Reaction R01771. No gene is listed for this step.
(7) O-Phospho-L-homoserine => L-Cystathionine. Reaction R13363. No gene is listed for this step.
(8) L-Cystathionine => L-Homocysteine. L-Cystathionine + H2O <=> L-Homocysteine + Ammonia + Pyruvate (R01286, EC 4.4.1.13). Catalysed by cysteine-S-conjugate beta-lyase: SR858_10540.
(9) L-Homocysteine => L-Methionine. 5-Methyltetrahydrofolate + L-Homocysteine <=> Tetrahydrofolate + L-Methionine (R00946, EC 2.1.1.13). Catalysed by 5-methyltetrahydrofolate--homocysteine methyltransferase: metH (SR858_02270). Alternatively: 5-Methyltetrahydropteroyltri-L-glutamate + L-Homocysteine <=> Tetrahydropteroyltri-L-glutamate + L-Methionine (R04405, EC 2.1.1.14). Catalysed by 5-methyltetrahydropteroyltriglutamate--homocysteine methyltransferase: SR858_12670.

Further reactions:
* S-Adenosyl-L-methionine => S-Adenosylmethioninamine. S-Adenosyl-L-methionine + H+ <=> S-Adenosylmethioninamine + CO2 (R00178, EC 4.1.1.50). Catalysed by S-adenosylmethionine decarboxylase: speD (SR858_26080).
* S-Adenosylmethioninamine => 5'-Methylthioadenosine. S-Adenosylmethioninamine + Putrescine <=> 5'-Methylthioadenosine + Spermidine (R01920, EC 2.5.1.16). Catalysed by spermidine synthase: SR858_07190, SR858_26055.
* 5'-Methylthioadenosine => 5-Methylthio-D-ribose. 5'-Methylthioadenosine + H2O <=> Adenine + 5-Methylthio-D-ribose (R01401, EC 3.2.2.9). Catalysed by adenosylhomocysteine nucleosidase: SR858_26215.
* 5'-Methylthioadenosine => S-Methyl-5-thio-D-ribose 1-phosphate. 5'-Methylthioadenosine + Orthophosphate <=> Adenine + S-Methyl-5-thio-D-ribose 1-phosphate (R01402, EC 2.4.2.28). Catalysed by purine-nucleoside/S-methyl-5'-thioadenosine phosphorylase / adenosine deaminase: pgeF (SR858_10510).
* 4-Methylthio-2-oxobutanoic acid => L-Methionine. 4-Methylthio-2-oxobutanoic acid + L-Glutamate <=> L-Methionine + 2-Oxoglutarate (R07396, EC 2.6.1.57). Catalysed by aromatic-amino-acid transaminase: SR858_18295.
* S-Adenosyl-L-homocysteine => S-Ribosyl-L-homocysteine. S-Adenosyl-L-homocysteine + H2O <=> S-Ribosyl-L-homocysteine + Adenine (R00194, EC 3.2.2.9). Catalysed by adenosylhomocysteine nucleosidase: SR858_26215.
* L-Cystathionine <=> L-Cysteine. L-Cystathionine + H2O <=> L-Cysteine + Ammonia + 2-Oxobutanoate (R01001, EC 4.4.1.1). Catalysed by cystathionine gamma-lyase: SR858_10210.
* L-Serine <=> O-Acetyl-L-serine. L-Serine + Acetyl-CoA <=> O-Acetyl-L-serine + CoA (R00586, EC 2.3.1.30). Catalysed by serine O-acetyltransferase: cysE (SR858_07840), epsC (SR858_09235), epsC (SR858_18215), SR858_19620.
* Methanethiol => L-Methionine. O-Acetyl-L-homoserine + Methanethiol <=> L-Methionine + Acetate (R00651, EC 2.5.1.49). Catalysed by O-acetylhomoserine (thiol)-lyase: SR858_05945, SR858_20075.
* L-Homoserine => O-Acetyl-L-homoserine. Acetyl-CoA + L-Homoserine <=> CoA + O-Acetyl-L-homoserine (R01776, EC 2.3.1.31). Catalysed by homoserine O-acetyltransferase/O-succinyltransferase: SR858_02065.
* O-Acetyl-L-homoserine => L-Homocysteine. O-Acetyl-L-homoserine + Hydrogen sulfide <=> L-Homocysteine + Acetate (R01287, EC 2.5.1.49). Catalysed by O-acetylhomoserine (thiol)-lyase: SR858_05945, SR858_20075.
* O-Acetyl-L-homoserine => L-Homocysteine. O-Acetyl-L-homoserine + Thiosulfate + Thioredoxin + H+ <=> L-Homocysteine + Sulfite + Thioredoxin disulfide + Acetate (R02026). Catalysed by O-acetylhomoserine (thiol)-lyase: SR858_05945, SR858_20075.
* (S)-2-Aminobutanoate => gamma-L-Glutamyl-L-2-aminobutyrate. ATP + L-Glutamate + (S)-2-Aminobutanoate <=> ADP + Orthophosphate + gamma-L-Glutamyl-L-2-aminobutyrate (R10993, EC 6.3.2.2). Catalysed by glutamate---cysteine ligase: gshA (SR858_02040), gshA (SR858_25800).
* gamma-L-Glutamyl-L-2-aminobutyrate => Ophthalmate. ATP + gamma-L-Glutamyl-L-2-aminobutyrate + Glycine <=> ADP + Orthophosphate + Ophthalmate (R10994, EC 6.3.2.3). Catalysed by glutathione synthase: gshB (SR858_02045).
* L-Cysteine <=> Pyruvate. L-Cysteine + H2O <=> Hydrogen sulfide + Pyruvate + Ammonia (R00782, EC 4.4.1.1, 4.4.1.13). Catalysed by cystathionine gamma-lyase: SR858_10210; cysteine-S-conjugate beta-lyase: SR858_10540.
* 3-Sulfino-L-alanine => 3-Sulfinylpyruvate. 3-Sulfino-L-alanine + 2-Oxoglutarate <=> 3-Sulfinylpyruvate + L-Glutamate (R02619, EC 2.6.1.1). Catalysed by aspartate aminotransferase: SR858_11640.
* Mercaptopyruvate => Pyruvate. Mercaptopyruvate + Thioredoxin <=> Hydrogen sulfide + Pyruvate + Thioredoxin disulfide (R03105, EC 2.8.1.2). Catalysed by thiosulfate/3-mercaptopyruvate sulfurtransferase: SR858_02625.
* L-Cysteine <=> Mercaptopyruvate. L-Cysteine + 2-Oxoglutarate <=> Mercaptopyruvate + Glutamate (R00896, EC 2.6.1.1). Catalysed by aspartate aminotransferase: SR858_11640.
* L-Cysteate <=> 3-Sulfopyruvate. L-Cysteate + 2-Oxoglutarate <=> 3-Sulfopyruvate + L-Glutamate (R02433, EC 2.6.1.1). Catalysed by aspartate aminotransferase: SR858_11640.
* L-Cystine => Thiocysteine. L-Cystine + H2O <=> Pyruvate + Ammonia + Thiocysteine (R02408, EC 4.4.1.1, 4.4.1.13). Catalysed by cystathionine gamma-lyase: SR858_10210; cysteine-S-conjugate beta-lyase: SR858_10540.
* L-Serine => Dehydroalanine. L-Serine <=> Dehydroalanine + H2O (R00590, EC 4.3.1.17). Catalysed by L-serine dehydratase: SR858_11790.
* O-Phospho-L-serine <=> 3-Phosphonooxypyruvate. O-Phospho-L-serine + 2-Oxoglutarate <=> 3-Phosphonooxypyruvate + L-Glutamate (R04173, EC 2.6.1.52). Catalysed by phosphoserine aminotransferase: serC (SR858_20040).
* 3-Phosphonooxypyruvate <=> 3-Phospho-D-glycerate. 3-Phospho-D-glycerate + NAD+ <=> 3-Phosphonooxypyruvate + NADH + H+ (R01513, EC 1.1.1.95). Catalysed by D-3-phosphoglycerate dehydrogenase / 2-oxoglutarate reductase: SR858_27280.
* O-Acetyl-L-serine => S-Sulfo-L-cysteine. O-Acetyl-L-serine + Thiosulfate <=> S-Sulfo-L-cysteine + Acetate (R03132, EC 2.5.1.144). Catalysed by S-sulfo-L-cysteine synthase (O-acetyl-L-serine-dependent): cysM (SR858_19965).
* L-Methionine S-oxide => L-Methionine. L-Methionine + Thioredoxin disulfide + H2O <=> L-Methionine S-oxide + Thioredoxin (R02025, EC 1.8.4.14). Catalysed by L-methionine (R)-S-oxide reductase: SR858_05700.
* (2R)-3-Sulfolactate <=> 3-Sulfopyruvate. (2R)-3-Sulfolactate + NAD+ <=> 3-Sulfopyruvate + NADH + H+ (R07136, EC 1.1.1.37). Catalysed by malate dehydrogenase: SR858_18600.

Modules complete in this genome:
* Methionine degradation (M00035)
* Cysteine biosynthesis, homocysteine + serine => cysteine (M00338)
